P2RY14: predicted functional interactions
Reactome functional interaction network. Organism: Homo sapiens.

P2RY14 has a predicted functional interaction (classifier score) with GPR32 (0.89), TRHR (0.89).